Organism: Helicobacter typhlonius. Proteins placed by automatic annotation (unreviewed entries).

Sub-pathway: (S)-tetrahydrodipicolinate from L-aspartate
Step 1 of 4: aspartate kinase (EC 2.7.2.4). Genes: LS75_002460 (A0A099UCM0)
  L-aspartate + ATP = 4-phospho-L-aspartate + ADP [RHEA:23776]
Step 2 of 4: aspartate-semialdehyde dehydrogenase (EC 1.2.1.11). Genes: asd (LS75_008525, A0A099UFB2)
  L-aspartate 4-semialdehyde + phosphate + NADP(+) = 4-phospho-L-aspartate + NADPH + H(+) [RHEA:24284]
Step 3 of 4: 4-hydroxy-tetrahydrodipicolinate synthase (EC 4.3.3.7). Genes: dapA (LS75_005695, A0A099UFD6)
  L-aspartate 4-semialdehyde + pyruvate = (2S,4S)-4-hydroxy-2,3,4,5-tetrahydrodipicolinate + H2O + H(+) [RHEA:34171]
Step 4 of 4: 4-hydroxy-tetrahydrodipicolinate reductase (EC 1.17.1.8). Genes: dapB (LS75_002015, A0A099UEJ5)
  (S)-2,3,4,5-tetrahydrodipicolinate + NADP(+) + H2O = (2S,4S)-4-hydroxy-2,3,4,5-tetrahydrodipicolinate + NADPH + H(+) [RHEA:35331]
  (S)-2,3,4,5-tetrahydrodipicolinate + NAD(+) + H2O = (2S,4S)-4-hydroxy-2,3,4,5-tetrahydrodipicolinate + NADH + H(+) [RHEA:35323]

Sub-pathway: LL-2,6-diaminopimelate from (S)-tetrahydrodipicolinate (succinylase route)
Step 3 of 3: succinyl-diaminopimelate desuccinylase (EC 3.5.1.18). Genes: LS75_008390 (A0A099UG09)
  N-succinyl-(2S,6S)-2,6-diaminopimelate + H2O = (2S,6S)-2,6-diaminopimelate + succinate [RHEA:22608]

Sub-pathway: DL-2,6-diaminopimelate from LL-2,6-diaminopimelate
Step 1 of 1: diaminopimelate epimerase (EC 5.1.1.7). Genes: dapF (LS75_000010, A0A099UE55)
  (2S,6S)-2,6-diaminopimelate = meso-2,6-diaminopimelate [RHEA:15393]

Sub-pathway: L-lysine from DL-2,6-diaminopimelate
Step 1 of 1: diaminopimelate decarboxylase (EC 4.1.1.20). Genes: lysA (LS75_001010, A0A4U8S1I6)
  meso-2,6-diaminopimelate + H(+) = L-lysine + CO2 [RHEA:15101]

Not placed at a step:
Other members. Genes: LS75_003420 (A0A099UC50)

Pathway: L-lysine biosynthesis via DAP pathway (amino-acid biosynthesis) in Helicobacter typhlonius.
